MapMan bin: Protein homeostasis > ubiquitin-proteasome system > ubiquitin-fold protein deconjugation > ubiquitin deconjugation > UCH deubiquitinase activities > deubiquitinase (UCH3)
Species: Triticum turgidum
Database: MapMan bin assignment (PLAZA 5.0)
Identifier: 19.2.3.1.3.2
Parent bin: Protein homeostasis > ubiquitin-proteasome system > ubiquitin-fold protein deconjugation > ubiquitin deconjugation > UCH deubiquitinase activities

Genes assigned to this bin (6):
TRITD2Av1G232120, TRITD2Av1G281980, TRITD2Bv1G194060, TRITD2Bv1G248370, TRITD6Av1G155650, TRITD6Bv1G141650
